Organism: Chiayiivirga flava. Proteins placed by automatic annotation (unreviewed entries).

Sub-pathway: pyridoxine 5'-phosphate from D-erythrose 4-phosphate
Step 3 of 5: phosphoserine transaminase (EC 2.6.1.52). Genes: serC (HNQ52_002180, A0A7W8D9J4)
  4-(phosphooxy)-L-threonine + 2-oxoglutarate = (R)-3-hydroxy-2-oxo-4-phosphooxybutanoate + L-glutamate [RHEA:16573]
  O-phospho-L-serine + 2-oxoglutarate = 3-phosphooxypyruvate + L-glutamate [RHEA:14329]
Step 4 of 5: 4-hydroxythreonine-4-phosphate dehydrogenase (EC 1.1.1.262). Genes: pdxA (HNQ52_000789, A0A7W8D6P0)
  4-(phosphooxy)-L-threonine + NAD(+) = 3-amino-2-oxopropyl phosphate + CO2 + NADH [RHEA:32275]
Step 5 of 5: pyridoxine 5'-phosphate synthase (EC 2.6.99.2). Genes: pdxJ (HNQ52_001209, A0A7W8G1I5)
  3-amino-2-oxopropyl phosphate + 1-deoxy-D-xylulose 5-phosphate = pyridoxine 5'-phosphate + phosphate + 2 H2O + H(+) [RHEA:15265]

Pathway: pyridoxine 5'-phosphate biosynthesis (cofactor biosynthesis) in Chiayiivirga flava.
